One subsystem of EMBL GEMs Flagellimonas eckloniae DOKDO 007, a genome-scale metabolic model of Flagellimonas eckloniae DOKDO 007: 58 reactions and 10 genes.
The model file names no subsystems; reactions are grouped by the subsystem or pathway that their identifiers have in BiGG, VMH, KEGG or MetaCyc, so a group may be only a fragment of its pathway.

- 2-Acyl-sn-glycero-3-phosphoethanolamine (n-C16:0) + ATP + Hexadecanoate (n-C16:0) → AMP + Phosphatidylethanolamine (dihexadecanoyl, n-C16:0) + Diphosphate in the cytosol. 2-acyl-glycerophospho-ethanolamine acyltransferase (n-C16:0) (EC 2.3.1.40), no gene assigned.
- 1,2-Diacyl-sn-glycerol (dihexadecanoyl, n-C16:0) + ATP → ADP + H+ + 1,2-dihexadecanoyl-sn-glycerol 3-phosphate in the cytosol. Diacylglycerol kinase (n-C16:0) (EC 2.7.1.107), no gene assigned.
- CTP + H+ + 1,2-dihexadecanoyl-sn-glycerol 3-phosphate → CDP-1,2-dihexadecanoylglycerol + Diphosphate in the cytosol. CDP-diacylglycerol synthetase (n-C16:0) (EC 2.7.7.41), encoded by WP_055392086.1 or WP_055393730.1.
- CDP-1,2-dihexadecanoylglycerol + H2O → CMP + 2 H+ + 1,2-dihexadecanoyl-sn-glycerol 3-phosphate in the cytosol. CDP-Diacylglycerol pyrophostatase (n-C16:0) (EC 3.6.1.26), no gene assigned.
- 1,2-Diacyl-sn-glycerol (dihexadec-9-enoyl, n-C16:1) + ATP → ADP + H+ + 1,2-dihexadec-9-enoyl-sn-glycerol 3-phosphate in the cytosol. Diacylglycerol kinase (n-C16:1), no gene assigned.
- CTP + H+ + 1,2-dihexadec-9-enoyl-sn-glycerol 3-phosphate → CDP-1,2-dihexadec-9-enoylglycerol + Diphosphate in the cytosol. CDP-diacylglycerol synthetase (n-C16:1) (EC 2.7.7.41), encoded by WP_055392086.1 or WP_055393730.1.
- CDP-1,2-dihexadec-9-enoylglycerol + Glycerol 3-phosphate → CMP + H+ + Phosphatidylglycerophosphate (dihexadec-9-enoyl, n-C16:1) in the cytosol. Phosphatidylglycerol synthase (n-C16:1) (EC 2.7.8.5), no gene assigned.
- H2O + Phosphatidylglycerophosphate (dihexadec-9-enoyl, n-C16:1) → Phosphatidylglycerol (dihexadec-9-enoyl, n-C16:1) + Phosphate in the cytosol. Phosphatidylglycerol phosphate phosphatase (n-C16:1) (EC 3.1.3.27), no gene assigned.
- CDP-1,2-dihexadec-9-enoylglycerol + L-Serine → CMP + H+ + Phosphatidylserine (dihexadec-9-enoyl, n-C16:1) in the cytosol. Phosphatidylserine syntase (n-C16:1) (EC 2.7.8.8), no gene assigned.
- H+ + Phosphatidylserine (dihexadec-9-enoyl, n-C16:1) → CO2 + Phosphatidylethanolamine (dihexadec-9enoyl, n-C16:1) in the cytosol. Phosphatidylserine decarboxylase (n-C16:1) (EC 4.1.1.65), encoded by WP_055393732.1.
- 2-Acyl-sn-glycero-3-phosphoethanolamine (n-C14:0) + H2O → Sn-Glycero-3-phosphoethanolamine + H+ + Tetradecanoate (n-C14:0) in the cytosol. Lysophospholipase L2 (2-acylglycerophosphoethanolamine, n-C14:0), no gene assigned.
- Sn-Glycero-3-phosphoethanolamine + H2O → Ethanolamine + Glycerol 3-phosphate + H+ in the cytosol. Glycerophosphodiester phosphodiesterase (Glycerophosphoethanolamine) (EC 3.1.4.46), encoded by WP_082433408.1 or WP_082433591.1.
- Dodecanoyl-ACP (n-C12:0ACP) + Glycerol 3-phosphate → 1-dodecanoyl-sn-glycerol 3-phosphate + Acyl carrier protein in the cytosol. Glycerol-3-phosphate acyltransferase (C12:0) (EC 2.3.1.15), no gene assigned.
- 1-dodecanoyl-sn-glycerol 3-phosphate + Dodecanoyl-ACP (n-C12:0ACP) → Acyl carrier protein + 1,2-didodecanoyl-sn-glycerol 3-phosphate in the cytosol. 1-tetradecanoyl-sn-glycerol 3-phosphate O-acyltransferase (n-C12:0) (EC 2.3.1.51), encoded by WP_055393155.1 or WP_055395597.1 or WP_055397622.1.
- CTP + H+ + 1,2-didodecanoyl-sn-glycerol 3-phosphate → CDP-1,2-didodecanoylglycerol + Diphosphate in the cytosol. CDP-diacylglycerol synthetase (n-C12:0) (EC 2.7.7.41), encoded by WP_055392086.1 or WP_055393730.1.
- CDP-1,2-didodecanoylglycerol + L-Serine → CMP + H+ + Phosphatidylserine (didodecanoyl, n-C12:0) in the cytosol. Phosphatidylserine syntase (n-C12:0) (EC 2.7.8.8), no gene assigned.
- H+ + Phosphatidylserine (didodecanoyl, n-C12:0) → CO2 + Phosphatidylethanolamine (didodecanoyl, n-C12:0) in the cytosol. Phosphatidylserine decarboxylase (n-C12:0) (EC 4.1.1.65), encoded by WP_055393732.1.
- Glycerol 3-phosphate + Myristoyl-ACP (n-C14:0ACP) → 1-tetradecanoyl-sn-glycerol 3-phosphate + Acyl carrier protein in the cytosol. Glycerol-3-phosphate acyltransferase (C14:0) (EC 2.3.1.15), no gene assigned.
- 1-tetradecanoyl-sn-glycerol 3-phosphate + Myristoyl-ACP (n-C14:0ACP) → Acyl carrier protein + 1,2-ditetradecanoyl-sn-glycerol 3-phosphate in the cytosol. 1-tetradecanoyl-sn-glycerol 3-phosphate O-acyltransferase (n-C14:0) (EC 2.3.1.51), encoded by WP_055393155.1 or WP_055395597.1 or WP_055397622.1.
- CTP + H+ + 1,2-ditetradecanoyl-sn-glycerol 3-phosphate → CDP-1,2-ditetradecanoylglycerol + Diphosphate in the cytosol. CDP-diacylglycerol synthetase (n-C14:0) (EC 2.7.7.41), encoded by WP_055392086.1 or WP_055393730.1.
- CDP-1,2-ditetradecanoylglycerol + L-Serine → CMP + H+ + Phosphatidylserine (ditetradecanoyl, n-C14:0) in the cytosol. Phosphatidylserine syntase (n-C14:0), no gene assigned.
- H+ + Phosphatidylserine (ditetradecanoyl, n-C14:0) → CO2 + Phosphatidylethanolamine (ditetradecanoyl, n-C14:0) in the cytosol. Phosphatidylserine decarboxylase (n-C14:0), encoded by WP_055393732.1.
- Glycerol 3-phosphate + Cis-tetradec-7-enoyl-[acyl-carrier protein] (n-C14:1) → 1-tetradec-7-enoyl-sn-glycerol 3-phosphate + Acyl carrier protein in the cytosol. Glycerol-3-phosphate acyltransferase (C14:1) (EC 2.3.1.15), no gene assigned.
- 1-tetradec-7-enoyl-sn-glycerol 3-phosphate + Cis-tetradec-7-enoyl-[acyl-carrier protein] (n-C14:1) → Acyl carrier protein + 1,2-ditetradec-7-enoyl-sn-glycerol 3-phosphate in the cytosol. 1-tetradec-7-enoyl-sn-glycerol 3-phosphate O-acyltransferase (n-C14:1) (EC 2.3.1.51), encoded by WP_055393155.1 or WP_055397622.1.
- CTP + H+ + 1,2-ditetradec-7-enoyl-sn-glycerol 3-phosphate → CDP-1,2-ditetradec-7-enoylglycerol + Diphosphate in the cytosol. CDP-diacylglycerol synthetase (n-C14:1) (EC 2.7.7.41), encoded by WP_055393730.1.
- CDP-1,2-ditetradec-7-enoylglycerol + L-Serine → CMP + H+ + Phosphatidylserine (ditetradec-7-enoyl, n-C14:1) in the cytosol. Phosphatidylserine syntase (n-C14:1), no gene assigned.
- H+ + Phosphatidylserine (ditetradec-7-enoyl, n-C14:1) → CO2 + Phosphatidylethanolamine (ditetradec-7-enoyl, n-C14:1) in the cytosol. Phosphatidylserine decarboxylase (n-C14:1), encoded by WP_055393732.1.
- Glycerol 3-phosphate + Cis-hexadec-9-enoyl-[acyl-carrier protein] (n-C16:1) → 1-hexadec-9-enoyl-sn-glycerol 3-phosphate + Acyl carrier protein in the cytosol. Glycerol-3-phosphate acyltransferase (C16:1) (EC 2.3.1.15), no gene assigned.
- 1-hexadec-9-enoyl-sn-glycerol 3-phosphate + Cis-hexadec-9-enoyl-[acyl-carrier protein] (n-C16:1) → Acyl carrier protein + 1,2-dihexadec-9-enoyl-sn-glycerol 3-phosphate in the cytosol. 1-hexadec-7-enoyl-sn-glycerol 3-phosphate O-acyltransferase (n-C16:1) (EC 2.3.1.51), encoded by WP_055393155.1 or WP_055395597.1 or WP_055397622.1.
- Glycerol 3-phosphate + Octadecanoyl-ACP (n-C18:0ACP) → 1-octadecanoyl-sn-glycerol 3-phosphate + Acyl carrier protein in the cytosol. Glycerol-3-phosphate acyltransferase (C18:0) (EC 2.3.1.15), no gene assigned.
- 1-octadecanoyl-sn-glycerol 3-phosphate + Octadecanoyl-ACP (n-C18:0ACP) → Acyl carrier protein + 1,2-dioctadecanoyl-sn-glycerol 3-phosphate in the cytosol. 1-octadecanoyl-sn-glycerol 3-phosphate O-acyltransferase (n-C18:0) (EC 2.3.1.51), encoded by WP_055393155.1 or WP_055395597.1 or WP_055397622.1.
- CTP + H+ + 1,2-dioctadecanoyl-sn-glycerol 3-phosphate → CDP-1,2-dioctadecanoylglycerol + Diphosphate in the cytosol. CDP-diacylglycerol synthetase (n-C18:0) (EC 2.7.7.41), encoded by WP_055392086.1 or WP_055393730.1.
- CDP-1,2-dioctadecanoylglycerol + L-Serine → CMP + H+ + Phosphatidylserine (dioctadecanoyl, n-C18:0) in the cytosol. Phosphatidylserine syntase (n-C18:0) (EC 2.7.8.8), no gene assigned.
- H+ + Phosphatidylserine (dioctadecanoyl, n-C18:0) → CO2 + Phosphatidylethanolamine (dioctadecanoyl, n-C18:0) in the cytosol. Phosphatidylserine decarboxylase (n-C18:0) (EC 4.1.1.65), encoded by WP_055393732.1.
- Glycerol 3-phosphate + Cis-octadec-11-enoyl-[acyl-carrier protein] (n-C18:1) → 1-octadec-11-enoyl-sn-glycerol 3-phosphate + Acyl carrier protein in the cytosol. Glycerol-3-phosphate acyltransferase (C18:1) (EC 2.3.1.15), no gene assigned.
- 1-octadec-11-enoyl-sn-glycerol 3-phosphate + Cis-octadec-11-enoyl-[acyl-carrier protein] (n-C18:1) → Acyl carrier protein + 1,2-dioctadec-11-enoyl-sn-glycerol 3-phosphate in the cytosol. 1-octadec-7-enoyl-sn-glycerol 3-phosphate O-acyltransferase (n-C18:1) (EC 2.3.1.51), encoded by WP_055393155.1 or WP_055395597.1 or WP_055397622.1.
- CTP + H+ + 1,2-dioctadec-11-enoyl-sn-glycerol 3-phosphate → CDP-1,2-dioctadec-11-enoylglycerol + Diphosphate in the cytosol. CDP-diacylglycerol synthetase (n-C18:1) (EC 2.7.7.41), encoded by WP_055392086.1 or WP_055393730.1.
- CDP-1,2-dioctadec-11-enoylglycerol + Glycerol 3-phosphate → CMP + H+ + Phosphatidylglycerophosphate (dioctadec-11-enoyl, n-C18:1) in the cytosol. Phosphatidylglycerol synthase (n-C18:1) (EC 2.7.8.5), no gene assigned.
- H2O + Phosphatidylglycerophosphate (dioctadec-11-enoyl, n-C18:1) → Phosphatidylglycerol (dioctadec-11-enoyl, n-C18:1) + Phosphate in the cytosol. Phosphatidylglycerol phosphate phosphatase (n-C18:1) (EC 3.1.3.27), no gene assigned.
- Glycerol 3-phosphate + Nicotinamide adenine dinucleotide ⇌ Dihydroxyacetone phosphate + H+ + Nicotinamide adenine dinucleotide - reduced in the cytosol. Glycerol-3-phosphate dehydrogenase (NAD) (EC 1.1.1.94), encoded by WP_055396108.1.
- Glycerol 3-phosphate + Menaquinone 7 → Dihydroxyacetone phosphate + Menaquinol 7 in the cytosol. Glycerol 3 phosphate dehydrogenase  menaquinone 7, encoded by WP_055396102.1.
- 2-Acyl-sn-glycero-3-phosphoethanolamine (n-C14:1) + H2O → Sn-Glycero-3-phosphoethanolamine + H+ + Tetradecenoate (n-C14:1) in the cytosol. Lysophospholipase L2 (2-acylglycerophosphoethanolamine, n-C14:1), no gene assigned.
- 2-Acyl-sn-glycero-3-phosphoglycerol (n-C14:1) + ATP + Tetradecenoate (n-C14:1) → AMP + Phosphatidylglycerol (ditetradec-7-enoyl, n-C14:1) + Diphosphate in the cytosol. 2-acyl-glycerophospho-glycerol acyltransferase (n-C14:1), no gene assigned.
- 2-Acyl-sn-glycero-3-phosphoglycerol (n-C16:1) + H2O → Glycerophosphoglycerol + H+ + Hexadecenoate (n-C16:1) in the cytosol. Lysophospholipase L2 (2-acylglycerophosphoglycerol, n-C16:1), no gene assigned.
- Glycerophosphoglycerol + H2O → Glycerol + Glycerol 3-phosphate + H+ in the cytosol. Glycerophosphodiester phosphodiesterase (Glycerophosphoglycerol) (EC 3.1.4.46), encoded by WP_082433408.1 or WP_082433591.1.
- 2-Acyl-sn-glycero-3-phosphoglycerol (n-C18:1) + H2O → Glycerophosphoglycerol + H+ + Octadecenoate (n-C18:1) in the cytosol. Lysophospholipase L2 (2-acylglycerophosphoglycerol, n-C18:1), no gene assigned.
- H2O + 1,2-dihexadecanoyl-sn-glycerol 3-phosphate → 1,2-Diacyl-sn-glycerol (dihexadecanoyl, n-C16:0) + Phosphate in the periplasm. Phosphatidate phosphatase (periplasmic, n-C16:0) (EC 3.1.3.4), no gene assigned.
- H2O + 1,2-dihexadec-9-enoyl-sn-glycerol 3-phosphate → 1,2-Diacyl-sn-glycerol (dihexadec-9-enoyl, n-C16:1) + Phosphate in the periplasm. Phosphatidate phosphatase (periplasmic, n-C16:1), no gene assigned.
- H2O + Phosphatidylethanolamine (ditetradecanoyl, n-C14:0) → 2-Acyl-sn-glycero-3-phosphoethanolamine (n-C14:0) + H+ + Tetradecanoate (n-C14:0) in the periplasm. Phospholipase A1 (phosphatidylethanolamine, n-C14:0) (periplasm), no gene assigned.
- H2O + Phosphatidylethanolamine (ditetradec-7-enoyl, n-C14:1) → 2-Acyl-sn-glycero-3-phosphoethanolamine (n-C14:1) + H+ + Tetradecenoate (n-C14:1) in the periplasm. Phospholipase A1 (phosphatidylethanolamine, n-C14:1) (periplasm), no gene assigned.
- H2O + Phosphatidylethanolamine (dihexadecanoyl, n-C16:0) → 2-Acyl-sn-glycero-3-phosphoethanolamine (n-C16:0) + H+ + Hexadecanoate (n-C16:0) in the periplasm. Phospholipase A1 (phosphatidylethanolamine, n-C16:0) (periplasm) (EC 3.1.1.32), no gene assigned.
- H2O + Phosphatidylglycerol (ditetradec-7-enoyl, n-C14:1) → 2-Acyl-sn-glycero-3-phosphoglycerol (n-C14:1) + H+ + Tetradecenoate (n-C14:1) in the periplasm. Phospholipase A1 (phosphatidylglycerol, n-C14:1) (periplasm), no gene assigned.
- H2O + Phosphatidylglycerol (dihexadec-9-enoyl, n-C16:1) → 2-Acyl-sn-glycero-3-phosphoglycerol (n-C16:1) + H+ + Hexadecenoate (n-C16:1) in the periplasm. Phospholipase A1 (phosphatidylglycerol, n-C16:1) (periplasm), no gene assigned.
- H2O + Phosphatidylglycerol (dioctadec-11-enoyl, n-C18:1) → 2-Acyl-sn-glycero-3-phosphoglycerol (n-C18:1) + H+ + Octadecenoate (n-C18:1) in the periplasm. Phospholipase A1 (phosphatidylglycerol, n-C18:1) (periplasm), no gene assigned.
- H2O + Phosphatidylethanolamine (didodecanoyl, n-C12:0) → 1-Acyl-sn-glycero-3-phosphoethanolamine (n-C12:0) + Dodecanoate (n-C12:0) + H+ in the periplasm. Phospholipase A2 (phosphatidylethanolamine, n-C12:0) (periplasm), no gene assigned.
- 1-Acyl-sn-glycero-3-phosphoethanolamine (n-C12:0) + H2O → Dodecanoate (n-C12:0) + Sn-Glycero-3-phosphoethanolamine + H+ in the periplasm. Lysophospholipase L1 (2-acylglycerophosphoethanolamine, n-C12:0) (periplasm), no gene assigned.
- H2O + Phosphatidylethanolamine (dioctadecanoyl, n-C18:0) → 1-Acyl-sn-glycero-3-phosphoethanolamine (n-C18:0) + H+ + Octadecanoate (n-C18:0) in the periplasm. Phospholipase A2 (phosphatidylethanolamine, n-C18:0) (periplasm), no gene assigned.
- 1-Acyl-sn-glycero-3-phosphoethanolamine (n-C18:0) + H2O → Sn-Glycero-3-phosphoethanolamine + H+ + Octadecanoate (n-C18:0) in the periplasm. Lysophospholipase L1 (2-acylglycerophosphoethanolamine, n-C18:0) (periplasm), no gene assigned.

Subsystem: Glycerophospholipid metabolism